Organism: Coffea canephora
Source: MapMan bin assignment (PLAZA 5.0)

Genes assigned to this bin (2):
- Cc05_g16020
- Cc05_g00170

MapMan bin: RNA processing > RNA surveillance > mRNA deadenylation-dependent decay > mRNA decay factor (PAT1)
Identifier: 16.4.2.5
Parent bin: RNA processing > RNA surveillance > mRNA deadenylation-dependent decay
